EMBL GEMs Acetitomaculum ruminis DSM 5522, a genome-scale metabolic model of Acetitomaculum ruminis DSM 5522: subsystems with one or two reactions
The model file names no subsystems; reactions are grouped by the subsystem or pathway that their identifiers have in BiGG, VMH, KEGG or MetaCyc, so a group may be only a fragment of its pathway.

Vitamins & Cofactor Biosynthesis
1. [acyl-carrier-protein] phosphodiesterase (ACPpds), EC 3.1.4.14
   Acyl carrier protein + H2O -> Apoprotein + H+ + Pantetheine 4'-phosphate  (cytosol)
   Genes: WP_092874015.1

Propanoate metabolism
1. Acetyl-CoA synthase (propionate) (ACS2), EC 6.2.1.17
   ATP + Coenzyme A + Propionate (n-C3:0) -> AMP + Propanoyl-CoA + Diphosphate  (cytosol)
   Genes: WP_092873502.1

Nucleotides
1. Adenylate kinase (d form) (ADKd)
   DAMP + DATP <-> 2 DADP  (cytosol)
   Genes: WP_092871113.1
2. Sulfate adenylyltransferase (SADT), EC 2.7.7.4
   ATP + H+ + Sulfate -> Adenosine 5'-phosphosulfate + Diphosphate  (cytosol)
   Genes: WP_092873191.1 and WP_092873193.1

Glycerolipid metabolism
1. Alcohol dehydrogenase  glycerol  NADP (ALCD19y), EC 1.1.1.72
   D-Glyceraldehyde + H+ + Nicotinamide adenine dinucleotide phosphate - reduced -> Glycerol + Nicotinamide adenine dinucleotide phosphate  (cytosol)
   Genes: WP_092873524.1 or WP_092873922.1 or WP_092873943.1

1 2 Propanediol Catabolism
1. Alcohol dehydrogenase Propanal (ALCD3ir), EC 1.1.1.202
   H+ + Nicotinamide adenine dinucleotide - reduced + Propanal <-> Nicotinamide adenine dinucleotide + 1-Propanol  (cytosol)

Purine metabolism
1. Allantoin transport in via proton symport (ALLTNt2r)
   Allantoin [extracellular space] + H+ [extracellular space] <-> Allantoin [cytosol] + H+ [cytosol]
2. Deoxyadenosine kinase (DADNK), EC 2.7.1.76
   ATP + Deoxyadenosine -> ADP + DAMP + H+  (cytosol)

Starch metabolism
1. Amylose hydrolysis by alpha-1,4-amylase (AMYLe)
   199 H2O + Amylose (n=300 repeat units, alpha-1,4-glc) -> 100 D-Glucose + 100 Maltose  (extracellular space)
   Genes: WP_092873868.1

Phenylalanine, tyrosine and tryptophan biosynthesis
1. Anthranilate synthase 2 (ANS2), EC 4.1.3.27
   Chorismate + Ammonium -> Anthranilate + H+ + H2O + Pyruvate  (cytosol)
   Genes: WP_092872552.1 and WP_092872554.1

ATP-driven transport
1. L-arginine transport via ABC system (ARGabc), EC 3.6.3.21
   ATP [cytosol] + H2O [cytosol] + L-Arginine [extracellular space] -> ADP [cytosol] + L-Arginine [cytosol] + H+ [cytosol] + Phosphate [cytosol]
   Genes: WP_092871884.1 and WP_092871986.1 and WP_092871990.1

Starch and sucrose metabolism
1. Beta-glucosidase (BGLA), EC 3.2.1.74
   H2O + Cellobiose -> 2 D-Glucose  (cytosol)
   Genes: WP_092870898.1 or WP_092872264.1

Coenzymes and prosthetic groups
1. Biotin synthase (BTS_1), EC 2.8.1.6
   Dethiobiotin + 2 Sulfur -> Biotin + H+ + Hydrogen sulfide  (cytosol)

Oxidative Phosphorylation
1. Calcium transport via ABC system (CA2abc), EC 3.6.3.8
   ATP [cytosol] + H2O [cytosol] + Calcium [extracellular space] -> ADP [cytosol] + Calcium [cytosol] + H+ [cytosol] + Phosphate [cytosol]
   Genes: WP_092872315.1
2. Thioredoxin reductase (NADPH) (TRDR), EC 1.8.1.9
   H+ + Nicotinamide adenine dinucleotide phosphate - reduced + Oxidized thioredoxin -> Nicotinamide adenine dinucleotide phosphate + Reduced thioredoxin  (cytosol)
   Genes: WP_092871462.1

Cellulose Metabolism
1. Celluase (CELASE2)
   2 H2O + Cellulose (n=6 repeating units) -> 3 Cellobiose  (cytosol)

Pyrimidine metabolism
1. DCMP deaminase (DCMPDA), EC 3.5.4.12
   DCMP + H+ + H2O <-> DUMP + Ammonium  (cytosol)
   Genes: WP_092872651.1

Folate biosynthesis
1. Dihydroneopterin aldolase (DHNPA_1)
   Dihydroneopterin -> Glycolaldehyde + 2 Amino 4 hydroxy 6 hydroxymethyl 7 8 dihydropteridine  (cytosol)
   Genes: WP_092871926.1
2. Dihydropteroate synthase (DHPS)
   4-Aminobenzoate + 2 Amino 4 hydroxy 6 hydroxymethyl 7 8 dihydropteridine -> Dihydropteroate + H2O  (cytosol)
   Genes: WP_092871869.1

Riboflavin metabolism
1. GTP cyclohydrolase II (GTPCII)
   GTP + 3 H2O -> Formate + 2 H+ + Diphosphate + 2 5 Diamino 6 hydroxy 4 5 phosphoribosylamino pyrimidine  (cytosol)
   Genes: WP_092871974.1
2. Diaminohydroxyphosphoribosylaminopyrimidine deaminase (DHPPDA)
   H+ + H2O + 2 5 Diamino 6 hydroxy 4 5 phosphoribosylamino pyrimidine -> 5-Amino-6-(5'-phosphoribosylamino)uracil + Ammonium  (cytosol)
   Genes: WP_092870309.1 or WP_092872136.1

Polyprenyl Metabolism
1. Decaprenyl synthase (DPPS), EC 2.5.1.91
   Farnesyl diphosphate + 7 Isopentenyl diphosphate -> 7 Diphosphate + All trans Decaprenyl diphosphate  (cytosol)
   Genes: WP_092874268.1
2. Undecaprenyl-diphosphate synthase (UDPDPS)
   Isopentenyl diphosphate + All trans Decaprenyl diphosphate -> Diphosphate + Undecaprenyl diphosphate  (cytosol)
   Genes: WP_092874268.1

Fructose and mannose metabolism
1. D Fructose 1 phosphate D glyceraldehyde 3 phosphate lyase (FBA2), EC 4.1.2.13
   D-Fructose 1-phosphate <-> Dihydroxyacetone phosphate + D-Glyceraldehyde  (cytosol)
   Genes: WP_092871446.1

Galactose metabolism
1. Beta-glucuronidase (tryptophanyl) (GLCAASE3)
   H2O + Tryptophanyl-beta-D-glucuronide -> D-Glucuronate + H+ + L-Tryptophan  (cytosol)
2. Glucuronosyltransferase (tryptophanyl) (GLCURT)
   L-Tryptophan + UDP-D-glucuronate <-> UDP + Tryptophanyl-beta-D-glucuronide  (cytosol)

Glucan Metabolism
1. Glucan hydrolysis by beta-1,4- and beta-1,3 glucosidase (GLS)
   3 H2O + Beta-1,3/1,4-glucan (Barley, n=4, Glc beta1->3,4 Glc) -> 4 D-Glucose  (cytosol)
   Genes: WP_092870898.1 or WP_092872264.1
2. Glucan hydrolysis by beta-1,4- and beta-1,3 glucosidase (GLS2)
   5 H2O + Beta-1,3/1,4-glucan (Barley, n=6, Glc beta1->3,4 Glc) -> 6 D-Glucose  (cytosol)
   Genes: WP_092870898.1 or WP_092872264.1

Glycogen Metabolism
1. Glycogen hydrolysis by samylases (GLYCOe)
   1124 H2O + Glycogen (n=1500 repeat units) (glc alpha 1,4/6 glc) -> 750 D-Glucose + 375 Maltose  (extracellular space)
   Genes: WP_092873868.1

Calvin cycle/Pentose phosphate pathway
1. Glyoxalase I; Ni-dependent (GLYOX_1), EC 4.4.1.5
   (R)-S-Lactoylglutathione <-> Reduced glutathione + Methylglyoxal  (cytosol)

Glutathione metabolism
1. Glutathione peridoxase (GTHPi), EC 1.11.1.9
   2 Reduced glutathione + Hydrogen peroxide -> Oxidized glutathione + 2 H2O  (cytosol)
   Genes: WP_092873208.1

Nitrite metabolism
1. Hydroxylamine reductase (HAMR), EC 1.7.99.1
   2 H+ + Nicotinamide adenine dinucleotide - reduced + Hydroxylamine -> H2O + Nicotinamide adenine dinucleotide + Ammonium  (cytosol)
   Genes: WP_092874426.1

Butanoate metabolism
1. HCO3 equilibration reaction (HCO3E), EC 4.2.1.1
   CO2 + H2O <-> H+ + Bicarbonate  (cytosol)
   Genes: WP_092873187.1 (can also be spontaneous)

Laminarine Metabolism
1. Laminaribiase (LMN2)
   H2O + Laminaribiose -> 2 D-Glucose  (cytosol)
   Genes: WP_092870898.1 or WP_092872264.1

Vitamins and Cofactor Biosynthesis
1. 2C-methyl-D-erythritol 2,4 cyclodiphosphate dehydratase (MECDPDH4)
   2-C-methyl-D-erythritol 2,4-cyclodiphosphate + H+ + Ferredoxin (reduced form 4:2) -> 1-hydroxy-2-methyl-2-(E)-butenyl 4-diphosphate + H2O + Ferredoxin (oxidized form 4:2)  (cytosol)
   Genes: WP_092874281.1
2. Phosphopantothenate-cysteine ligase (PPNCL), EC 6.3.2.5
   D-4'-Phosphopantothenate + CTP + L-Cysteine -> N-((R)-4-Phosphopantothenoyl)-L-cysteine + CDP + H+ + Phosphate  (cytosol)
   Genes: WP_092869753.1

Photosynthesis
1. Mehler reaction (MEHLER), EC 1.6.3.2
   H+ + Nicotinamide adenine dinucleotide phosphate - reduced + 0.5 O2 -> H2O + Nicotinamide adenine dinucleotide phosphate  (cytosol)
   Genes: WP_092870868.1

NAD Metabolism
1. Nicotinate-mononucleotide adenylyltransferase (NADS2), EC 6.3.5.1
   ATP + Deamino-NAD+ + L-Glutamine + H2O -> AMP + L-Glutamate + H+ + Nicotinamide adenine dinucleotide + Diphosphate  (cytosol)
   Genes: WP_092871679.1

Nicotinate and nicotinamide metabolism
1. NAPRTase (NAPRT), EC 2.4.2.11
   H+ + Nicotinate + 5-Phospho-alpha-D-ribose 1-diphosphate -> Nicotinate D-ribonucleotide + Diphosphate  (cytosol)
   Genes: WP_092871221.1

Other
1. Ammomnium proton dissociation (NH3c)
   H+ + Ammonia <-> Ammonium  (cytosol)
   Genes: none (spontaneous)

Biomass and maintenance functions
1. Nucleoside-triphosphatase (ATP) (NTP1), EC 3.6.4.9
   ATP + H2O -> ADP + H+ + Phosphate  (cytosol)
   Genes: WP_092869777.1 or WP_092871928.1 or WP_092871994.1 or WP_092873281.1
2. ATP maintenance requirement (ATPM), EC 3.6.1.15, 3.6.1.3, 3.6.1.5
   ATP + H2O -> ADP + H+ + Phosphate  (cytosol)
   Genes: none (spontaneous)

Nitrate Reduction Pathway
1. Nitrite Reductase (hydroxylamine forming) (NTRIR5)
   5 H+ + Nitrite + 2 Ferredoxin (reduced form 4:2) -> H2O + 2 Ferredoxin (oxidized form 4:2) + Hydroxylamine  (cytosol)
   Genes: WP_092874406.1 and WP_092874409.1 and WP_092874493.1

Sulfur metabolism
1. PAPSSH, EC 3.6.2.2
   H2O + 3'-Phosphoadenylyl sulfate -> 2 H+ + Adenosine 3',5'-bisphosphate + Sulfate  (cytosol)
2. Sulfite reductase (NADPH2) (SULRi), EC 1.8.1.2
   5 H+ + 3 Nicotinamide adenine dinucleotide phosphate - reduced + Sulfite -> 3 H2O + Hydrogen sulfide + 3 Nicotinamide adenine dinucleotide phosphate  (cytosol)

TCA cycle
1. Pyruvate carboxylase (PC), EC 6.4.1.1
   ATP + Bicarbonate + Pyruvate -> ADP + H+ + Oxaloacetate + Phosphate  (cytosol)
   Genes: WP_092872509.1

Nucleotides and nucleic acids
1. Phosphoribosylaminoimidazole synthetase (PRAIS_1), EC 6.3.3.1
   ATP + 2-(Formamido)-N1-(5-phospho-D-ribosyl)acetamidine -> ADP + 5-amino-1-(5-phospho-D-ribosyl)imidazole + H+ + Phosphate  (cytosol)
   Genes: WP_092869928.1

Raffinose Metabolism
1. Raffinose hydrolyzing enzyme (RAFH), EC 3.2.1.26
   H2O + Raffinose -> D-Fructose + Melibiose  (cytosol)
   Genes: WP_092871049.1 or WP_092872693.1

Pentose and glucuronate interconversions
1. Ribitol transport in via proton symporter (Rbtt2)
   H+ [extracellular space] + Ribitol [extracellular space] -> H+ [cytosol] + Ribitol [cytosol]
2. Ribitol dehydrogenase (RBTDG), EC 1.1.1.56
   Nicotinamide adenine dinucleotide + Ribitol <-> H+ + Nicotinamide adenine dinucleotide - reduced + D-Ribulose  (cytosol)

Cofactor Metabolism
1. SHCHF2
   Fe2+ + Sirohydrochlorin 2 -> 2 H+ + Siroheme  (cytosol)

Oxidoreduction of electron transfer metabolites
1. Succinyl-coA reductase (NADPH) (SSCOARy), EC 1.2.1.76
   H+ + Nicotinamide adenine dinucleotide phosphate - reduced + Succinyl-CoA <-> Coenzyme A + Nicotinamide adenine dinucleotide phosphate + Succinic semialdehyde  (cytosol)

Cofactor and Prosthetic Group Metabolism
1. Hydrogen peroxide reductase (thioredoxin) (THIORDXi), EC 1.11.1.16
   Hydrogen peroxide + Reduced thioredoxin -> 2 H2O + Oxidized thioredoxin  (cytosol)
   Genes: WP_092871593.1 and WP_092874535.1

Tryptophan metabolism
1. Tryptophan transaminase (TRPTA), EC 2.6.1.27
   2-Oxoglutarate + L-Tryptophan <-> L-Glutamate + Indolepyruvate  (cytosol)
   Genes: WP_092871538.1 or WP_092874383.1 or WP_092874429.1

Aromatic Compounds Degradation, Toluene Pathway
1. Toluene monooxygenase  pWW0 (XMO), EC 1.14.13, 1.14.13.
   H+ + Nicotinamide adenine dinucleotide - reduced + O2 + Toluene -> H2O + Nicotinamide adenine dinucleotide + Benzyl alcohol  (cytosol)

Xylan Metabolism
1. Exo-xylosidase (XYLOS2)
   2 H2O + Xylotriose <-> 3 D-Xylose  (cytosol)
   Genes: WP_092870898.1 or WP_092872264.1
2. Exo-xylosidase (XYLOS3)
   H2O + Xylobiose <-> 2 D-Xylose  (cytosol)
   Genes: WP_092870898.1 or WP_092872264.1